ADP-L-glycero-beta-D-manno-heptose biosynthesis in Hymenobacter gummosus

Class: Nucleotide-sugar biosynthesis. Proteins placed by automatic annotation (unreviewed entries).

Sub-pathway: ADP-L-glycero-beta-D-manno-heptose from D-glycero-beta-D-manno-heptose 7-phosphate
Step 4 of 4: ADP-glyceromanno-heptose 6-epimerase (EC 5.1.3.20). Genes: rfaD (EJV47_21880, A0A431TXX7)
  ADP-D-glycero-beta-D-manno-heptose = ADP-L-glycero-beta-D-manno-heptose [RHEA:17577]
